Reactions with no subsystem in Desulfonatronospira thiodismutans ASO3 1
Subsystem of EMBL GEMs Desulfonatronospira thiodismutans ASO3 1, a genome-scale metabolic model of Desulfonatronospira thiodismutans ASO3 1. It holds 12 reactions and 13 genes.

reaction | equation | compartment | EC | gene rule | PMID
ALCD3: Alcohol dehydrogenase (propanol) | NAD+ + 1-Propanol ⇌ H+ + NADH + Propanal | cytosol | 1.1.1.202 | WP_008870284.1 or WP_008870287.1 | -
ASR2: Arsenate reductase (thioredoxin) | Arsenate + Reduced thioredoxin → Arsenite + H2O + Oxidized thioredoxin | cytosol | 1.20.4.4 | WP_008869014.1 | -
ICH: IMP cyclohydrolase | 5-Formamido-1-(5-phospho-D-ribosyl)imidazole-4-carboxamide → H2O + IMP | cytosol | 3.5.4.10 | WP_008871275.1 | -
KARA1i: Acetohydroxy acid isomeroreductase | (S)-2-Acetolactate + H+ + NADPH → (R)-2,3-Dihydroxy-3-methylbutanoate + NADP+ | cytosol | 1.1.1.86 | WP_008868802.1 | -
MMSAD1_1: Methylmalonate semialdehyde dehydrogenase | CoA + NAD+ + 2R 2 Methyl 3 oxopropanoate → CO2 + NADH + Propanoyl-CoA | cytosol | - | WP_008871750.1 | -
PGK_1: Phosphoglycerate kinase | 3-Phospho-D-glyceroyl phosphate + ADP ⇌ 3-Phospho-D-glycerate + ATP | cytosol | - | WP_008869968.1 | -
SCYSSL_1: SCYSSL | 2 Reduced glutathione + S-Sulfo-L-cysteine ⇌ L-Cysteine + Oxidized glutathione + H+ + Sulfite | cytosol | - | - | -
Growth: Biomass reaction | 0.000215957 10-Formyltetrahydrofolate + 0.497466 L-Alanine + 0.000215957 S-Adenosyl-L-methionine + 0.286451 L-Arginine + 0.233442 L-Asparagine + 0.233442 L-Aspartate + 52.4155 ATP + 0.00504062 Calcium + 0.00504062 Chloride + 0.000557809 CoA + 9.68419e-05 Co2+ + 0.129292 CTP + 0.000686609 Cu2+ + 0.0886878 L-Cysteine + 0.0253397 DATP + 0.0261638 DCTP + 0.0261638 DGTP + 0.0253397 DTTP + 0.000215957 FAD + 0.00650293 Fe2+ + 0.00756142 Fe3+ + 0.254849 L-Glutamine + 0.254849 L-Glutamate + 0.59329 Glycine + 0.208303 GTP + 47.0666 H2O + 0.0917461 L-Histidine + 0.281354 L-Isoleucine + 0.189029 Potassium + 0.436303 L-Leucine + 0.332324 L-Lysine + 0.148832 L-Methionine + 0.00840103 Magnesium + 0.000215957 5,10-Methylenetetrahydrofolate + 0.000669178 Mn2+ + 9.68419e-05 Menaquinol 8 + 0.00177318 NAD+ + 0.000432883 NADP+ + 0.179414 L-Phenylalanine + 0.214074 L-Proline + 0.000215957 Pyridoxal 5'-phosphate + 0.000215957 Riboflavin + 0.208977 L-Serine + 0.004201 Sulfate + 0.000215957 5,6,7,8-Tetrahydrofolate + 0.000215957 Thiamine diphosphate + 0.245675 L-Threonine + 0.0550478 L-Tryptophan + 0.133541 L-Tyrosine + 0.0968419 Undecaprenyl-diphospho-N-acetylmuramoyl-(N-acetylglucosamine)-L-ala-D-glu-meso-2,6-diaminopimeloyl-D-ala-D-ala + 0.139553 UTP + 0.409798 L-Valine + 0.000330231 Zinc → 52.2462 ADP + 52.2462 H+ + 52.242 Phosphate + 0.749462 Diphosphate | cytosol | - | - | -
AOR_CL: Acetaldehyde:ferredoxin oxidoreductase | Acetaldehyde + H2O + Ferredoxin (oxidized form 4:2) → Acetate + 3 H+ + Ferredoxin (reduced form 4:2) | cytosol | - | WP_008869825.1 | -
FRNDPR2r_1: Ferredoxin : nadp reductase | H+ + NADH + 2 NADP+ + Ferredoxin (reduced form 4:2) → NAD+ + 2 NADPH + Ferredoxin (oxidized form 4:2) | cytosol | - | WP_008869767.1 | -
CPPPGOAN2_1: Oxygen Independent coproporphyrinogen-III oxidase | 2 S-Adenosyl-L-methionine + Coproporphyrinogen III + 2 NADPH + 2 Ferredoxin (oxidized form 4:2) → 2 CO2 + 2 5'-Deoxyadenosine + 2 H+ + 2 L-Methionine + 2 NADP+ + Protoporphyrinogen IX + 2 Ferredoxin (reduced form 4:2) | cytosol | - | WP_008871265.1 | -
NIT1b_1: Nitrogenase | 16 ATP + 16 H2O + 4 Ferredoxin (reduced form 4:2) + Nitrogen → 16 ADP + 6 H+ + H2 + 2 Ammonium + 16 Phosphate + 4 Ferredoxin (oxidized form 4:2) | cytosol | - | WP_008868625.1 and WP_008868628.1 and WP_008868629.1 | -